One subsystem of EMBL GEMs Desulfovibrio fairfieldensis CCUG 45958, a genome-scale metabolic model of Desulfovibrio fairfieldensis CCUG 45958: 7 reactions and 12 genes.
The model file names no subsystems; reactions are grouped by the subsystem or pathway that their identifiers have in BiGG, VMH, KEGG or MetaCyc, so a group may be only a fragment of its pathway.

1. Formate Dehydrogenase (menaquinone-8) (periplasm) 2 protons, EC 1.2.2.1
   3 H+ [cytosol] + Menaquinone 8 [cytosol] + Formate [periplasm] -> Menaquinol 8 [cytosol] + CO2 [periplasm] + 2 H+ [periplasm]
   Genes: WP_008686308.1 and WP_008686309.1 and WP_062252197.1 and WP_062252198.1

2. Quinon:iron(III) oxidoreductase
   2 Fe3+ [extracellular space] + Ubiquinol [cytosol] -> 2 Fe2+ [extracellular space] + 2 H+ [extracellular space] + Ubiquinone [cytosol]

3. Hydrogenase (menaquinone8: 2 protons)
   2 H+ [cytosol] + H2 [cytosol] + Menaquinone 8 [cytosol] -> Menaquinol 8 [cytosol] + 2 H+ [extracellular space]
   Genes: WP_008684772.1 and WP_008684775.1 and WP_062251696.1

4. Ferredoxin NADPH linked hydrogenase
   2 H2 + NADP+ + Ferredoxin (oxidized form 4:2) <-> 3 H+ + NADPH + Ferredoxin (reduced form 4:2)  (cytosol)

5. NADH dehydrogenase
   3 H+ [cytosol] + NADH [cytosol] + Ubiquinone [cytosol] -> NAD+ [cytosol] + 2 H+ [extracellular space] + Ubiquinol [cytosol]
   Genes: WP_062251373.1 or WP_062251744.1

6. Rubredoxin oxidoreductase
   NADH + 2 Rubredoxin oxidized -> H+ + NAD+ + 2 Rubredoxin reduced  (cytosol)
   Genes: WP_062251808.1 and WP_062254628.1

7. Rubredoxin oxygen reductase
   4 H+ + O2 + 4 Rubredoxin reduced -> 2 H2O + 4 Rubredoxin oxidized  (cytosol)
   Genes: WP_008682201.1 and WP_062251808.1

Genes: WP_008686308.1, WP_008686309.1, WP_062252197.1, WP_062252198.1, WP_008684772.1, WP_008684775.1, WP_062251696.1, WP_062251373.1, WP_062251744.1, WP_062251808.1, WP_062254628.1, WP_008682201.1

Subsystem: Energy Metabolism